Organism: Cyanidioschyzon merolae
Source: MapMan bin assignment (Mercator4 X4, Ensembl Plants 39)

Genes assigned to this bin (1):
- CYME_CML323C (ornithine aminotransferase)

MapMan bin: Amino acid metabolism > biosynthesis > glutamate family > glutamate-derived amino acids > proline > alternative pathway > ornithine aminotransferase
Identifier: 4.1.1.1.4.2.2
Parent bin: Amino acid metabolism > biosynthesis > glutamate family > glutamate-derived amino acids > proline > alternative pathway
